MapMan bin: Protein homeostasis > autophagy > phagophore expansion > ATG12-ATG5-ATG16 conjugation system > regulatory factor (ATG5)
Species: Lotus japonicus
Database: MapMan bin assignment (PLAZA 5.0)
Identifier: 19.3.3.3.2
Parent bin: Protein homeostasis > autophagy > phagophore expansion > ATG12-ATG5-ATG16 conjugation system

Genes assigned to this bin (1):
- LjContig00141g0009861
